Organism: Zhaonella formicivorans K32, genome GCF_004353525.1 (Clostridia); 5 of 5 orthologous groups of one pathway present.

- GcvP1, Glycine cleavage system protein P (pyridoxal-binding), N-terminal domain (COG0403; EC 1.4.4.2): EYS13_RS13800 (WP_277998210.1, 444 aa)
  N(6)-[(R)-lipoyl]-L-lysyl-[glycine-cleavage complex H protein] + glycine + H(+) = N(6)-[(R)-S(8)-aminomethyldihydrolipoyl]-L-lysyl-[glycine-cleavage complex H protein] + CO2
- GcvP2, Glycine cleavage system protein P (pyridoxal-binding), C-terminal domain (COG1003; EC 1.4.4.2): EYS13_RS13805 (WP_227763885.1, 486 aa)
  N(6)-[(R)-lipoyl]-L-lysyl-[glycine-cleavage complex H protein] + glycine + H(+) = N(6)-[(R)-S(8)-aminomethyldihydrolipoyl]-L-lysyl-[glycine-cleavage complex H protein] + CO2
- GcvT, Glycine cleavage system protein T (aminomethyltransferase) (COG0404; EC 2.1.2.10): EYS13_RS13790 (WP_227763881.1, 365 aa)
  N(6)-[(R)-S(8)-aminomethyldihydrolipoyl]-L-lysyl-[protein] + (6S)-5,6,7,8-tetrahydrofolate = N(6)-[(R)-dihydrolipoyl]-L-lysyl-[protein] + (6R)-5,10-methylene-5,6,7,8-tetrahydrofolate + NH4(+)
- GcvH, Glycine cleavage system protein H (lipoate-binding) (COG0509): EYS13_RS06380 (WP_227767057.1, 127 aa), EYS13_RS13795 (WP_227763884.1, 127 aa)
- Lpd, Dihydrolipoyl dehydrogenase (COG1249; EC 1.8.1.4): EYS13_RS02830 (WP_227765736.1, 460 aa), EYS13_RS09620 (WP_227762091.1, 470 aa)
  N(6)-[(R)-dihydrolipoyl]-L-lysyl-[protein] + NAD(+) = N(6)-[(R)-lipoyl]-L-lysyl-[protein] + NADH + H(+)

Pathway or system: Glycine cleavage.
